# Photosynthesis > photophosphorylation > photosystem I > PS-I complex > component PsaN

Organism: Eucalyptus grandis
Source: MapMan bin assignment (PLAZA 5.0)

Genes assigned to this bin (1):
- LOC104418117 (photosystem I reaction center subunit N, chloroplastic)

Identifier: 1.1.4.2.14
Parent bin: Photosynthesis > photophosphorylation > photosystem I > PS-I complex
